# Cobalamin transport and metabolism - Pseudomonas marincola
KEGG pathway pmao04980
Organism: Pseudomonas marincola (Prokaryotes > Bacteria > other Gammaproteobacteria > Pseudomonas)
The steps and any description are KEGG's general ones. This genome's genes are matched to them by orthology.
Only part of this genome's gene assignments is listed here.
Class: Organismal Systems > Digestive system

[Interactions and regulation (reference wiring, genes placed by orthology)]
- cobO activates Cob(II)alamin by binding.

[Genes]
- metH (PMYSY11_2414): cobalamin-dependent methionine synthase [K00548; EC 2.1.1.13]
- cobO (PMYSY11_1138): Cobalamin adenosyltransferase [K00798; EC 2.5.1.17]
